A KEGG organism pathway
Organism: Mesorhizobium loti NZP2037 (Prokaryotes > Bacteria > Alphaproteobacteria > Mesorhizobium)
Genes are placed on KEGG's reference pathway by orthology. The organism may not use every step.

[Reactions]
* L-Methionine => S-Adenosyl-L-methionine. Orthophosphate + Diphosphate + S-Adenosyl-L-methionine <=> ATP + L-Methionine + H2O (R00177, EC 2.5.1.6). Catalysed by S-adenosylmethionine synthetase: A9174_00125, A9174_31675.
* 3-Dehydroshikimate => 3,5-Dehydroshikimate. 3-Dehydroshikimate + NADP+ <=> 3,5-Dehydroshikimate + NADPH + H+ (R12885, EC 1.1.1.25). Catalysed by shikimate dehydrogenase: A9174_04370.

This pathway is Biosynthesis of various plant secondary metabolites - Mesorhizobium loti NZP2037.
KEGG pathway mln00999
Class: Metabolism > Biosynthesis of other secondary metabolites
